One subsystem of 1795827.3 (emmamglass/ProbioticsAndWomensHealth), a genome-scale metabolic model of Eikenella longinqua: 4 reactions and 7 genes.
The model file names no subsystems; reactions are grouped by the subsystem or pathway that their identifiers have in BiGG, VMH, KEGG or MetaCyc, so a group may be only a fragment of its pathway.
The model names genes by KEGG entries, such as cthe:Chro_0852. These are probably homologs, not this organism's own genes.

- Aldophosphamide + GSH <=> 4-Glutathionyl cyclophosphamide + H2O in the cytosol. 4-Glutathionyl Cyclophosphamide Hydrolase (EC 2.5.1.18), encoded by cthe:Chro_0852 or ecor:SAMEA4412678_2037 or she:Shewmr4_1759.
- 2-Phenyl-1,3-propanediol monocarbamate + NAD <=> 3-Carbamoyl-2-phenylpropionaldehyde + NADH + H+ in the cytosol. 2-phenyl-1,3-propanediol monocarbamate:NAD+ oxidoreductase (EC 1.1.1.1), encoded by std:SPPN_10495 or eex:EZJ17_08320 or gfl:GRFL_0151 or tmo:TMO_b0416.
- 4-Hydroxy-5-phenyltetrahydro-1,3-oxazin-2-one + NAD => 5-Phenyl-1,3-oxazinane-2,4-dione + NADH + H+ in the cytosol. 4-hydroxy-5-phenyltetrahydro-1,3-oxazin-2-one:NAD+ oxidoreductase (EC 1.1.1.1), encoded by std:SPPN_10495 or eex:EZJ17_08320 or gfl:GRFL_0151 or tmo:TMO_b0416.
- NADH + H+ + Aldophosphamide <=> Alcophosphamide + NAD in the cytosol. alcophosphamide:NAD+ oxidoreductase (EC 1.1.1.1), encoded by std:SPPN_10495 or eex:EZJ17_08320 or gfl:GRFL_0151 or tmo:TMO_b0416.

Subsystem: Drug metabolism - cytochrome P450